# Sulfur relay system - Candidatus Walczuchella monophlebidarum
KEGG pathway elv04122
Organism: Candidatus Walczuchella monophlebidarum (Prokaryotes > Bacteria > Bacteroidota > Walczuchella)
Derived from the reference map by orthology, which does not show that the pathway is active here.
Only part of this genome's gene assignments is listed here.
Class: Genetic Information Processing > Folding, sorting and degradation

## Genes
  trmU (FNIIJ_081): tRNA-uridine 2-sulfurtransferase [K00566; EC 2.8.1.13]
  iscS (FNIIJ_183): cysteine desulfurase [K04487; EC 2.8.1.7]
